Complex: Predicted complex ATXN1-ATXN1L-CBARP-CDK17 and others
Organism: Homo sapiens
Complex Portal accession: CPX-26089

Components:
1. RFXANK (DNA-binding protein RFXANK, UniProt O14593)
2. CHEK1 (Serine/threonine-protein kinase Chk1, UniProt O14757)
3. PFKFB2 (6-phosphofructo-2-kinase/fructose-2,6-bisphosphatase 2, UniProt O60825)
4. SASH1 (SAM and SH3 domain-containing protein 1, UniProt O94885)
5. ATXN1L (Ataxin-1-like, UniProt P0C7T5)
6. MAP2K4 (Dual specificity mitogen-activated protein kinase kinase 4, UniProt P45985)
7. YAP1 (Transcriptional coactivator YAP1, UniProt P46937)
8. MAPK10 (Mitogen-activated protein kinase 10, UniProt P53779)
9. ATXN1 (Ataxin-1, UniProt P54253)
10. CDK17 (Cyclin-dependent kinase 17, UniProt Q00537)
11. SPIRE1 (Protein spire homolog 1, UniProt Q08AE8)
12. FOXO1 (Forkhead box protein O1, UniProt Q12778)
13. PPIL2 (RING-type E3 ubiquitin-protein ligase PPIL2, UniProt Q13356)
14. MTMR3 (Phosphatidylinositol-3,5-bisphosphate 3-phosphatase MTMR3, UniProt Q13615)
15. CRTC2 (CREB-regulated transcription coactivator 2, UniProt Q53ET0)
16. MIIP (Migration and invasion-inhibitory protein, UniProt Q5JXC2)
17. VPS13D (Intermembrane lipid transfer protein VPS13D, UniProt Q5THJ4)
18. MEX3B (RNA-binding protein MEX3B, UniProt Q6ZN04)
19. CREB3L2 (Cyclic AMP-responsive element-binding protein 3-like protein 2, UniProt Q70SY1)
20. SH3BP5L (SH3 domain-binding protein 5-like, UniProt Q7L8J4)
21. PABIR2 (PABIR family member 2, UniProt Q7Z309)
22. DENND4A (C-myc promoter-binding protein, UniProt Q7Z401)
23. RALGPS2 (Ras-specific guanine nucleotide-releasing factor RalGPS2, UniProt Q86X27)
24. DZIP1L (Cilium assembly protein DZIP1L, UniProt Q8IYY4)
25. CBARP (Voltage-dependent calcium channel beta subunit-associated regulatory protein, UniProt Q8N350)
26. PARP8 (Protein mono-ADP-ribosyltransferase PARP8, UniProt Q8N3A8)
27. CEP112 (Centrosomal protein of 112 kDa, UniProt Q8N8E3)
28. SH3RF3 (E3 ubiquitin-protein ligase SH3RF3, UniProt Q8TEJ3)
29. CIC (Protein capicua homolog, UniProt Q96RK0)
30. TESK2 (Dual specificity testis-specific protein kinase 2, UniProt Q96S53)
31. MAP3K3 (Mitogen-activated protein kinase kinase kinase 3, UniProt Q99759)
32. FAM110A (Protein FAM110A, UniProt Q9BQ89)
33. WWTR1 (WW domain-containing transcription regulator protein 1, UniProt Q9GZV5)
34. PSD3 (PH and SEC7 domain-containing protein 3, UniProt Q9NYI0)
35. PAK5 (Serine/threonine-protein kinase PAK 5, UniProt Q9P286)
36. HDAC6 (Protein deacetylase HDAC6, UniProt Q9UBN7)
37. ZBTB21 (Zinc finger and BTB domain-containing protein 21, UniProt Q9ULJ3)
38. PPM1H (Protein phosphatase 1H, UniProt Q9ULR3)
39. SHANK2 (SH3 and multiple ankyrin repeat domains protein 2, UniProt Q9UPX8)
40. HDAC5 (Histone deacetylase 5, UniProt Q9UQL6)
41. SH2B3 (SH2B adapter protein 3, UniProt Q9UQQ2)

Evidence: machine learning method evidence used in automatic assertion (ECO:0008004)